Tyrosine, Tryptophan, and Phenylalanine Metabolism in Deinococcus apachensis DSM 19763
Subsystem of EMBL GEMs Deinococcus apachensis DSM 19763, a genome-scale metabolic model of Deinococcus apachensis DSM 19763. It holds 21 reactions and 25 genes.
The model file names no subsystems; reactions are grouped by the subsystem or pathway that their identifiers have in BiGG, VMH, KEGG or MetaCyc, so a group may be only a fragment of its pathway.

1. 3-deoxy-D-arabino-heptulosonate 7-phosphate synthetase (DDPA), EC 2.5.1.54
   D-Erythrose 4-phosphate + H2O + Phosphoenolpyruvate → 2-Dehydro-3-deoxy-D-arabino-heptonate 7-phosphate + Phosphate  (cytosol)
   Genes: WP_019586983.1 or WP_019587785.1

2. 3-dehydroquinate synthase (DHQS), EC 4.2.3.4
   2-Dehydro-3-deoxy-D-arabino-heptonate 7-phosphate → 3-Dehydroquinate + Phosphate  (cytosol)
   Genes: WP_019585969.1 or WP_019588774.1

3. 3-dehydroquinate dehydratase, irreversible (DHQTi), EC 4.2.1.10
   3-Dehydroquinate → 3-Dehydroshikimate + H2O  (cytosol)
   Genes: WP_019585970.1 or WP_019587963.1

4. Shikimate dehydrogenase (SHK3Dr), EC 1.1.1.282
   3-Dehydroshikimate + H+ + NADPH ⇌ NADP+ + Shikimate  (cytosol)
   Genes: WP_019584986.1 or WP_019585793.1

5. Shikimate kinase (SHKK), EC 2.7.1.71
   ATP + Shikimate → ADP + H+ + Shikimate 5-phosphate  (cytosol)
   Genes: WP_019585968.1

6. 3-phosphoshikimate 1-carboxyvinyltransferase (PSCVT), EC 2.5.1.19
   Phosphoenolpyruvate + Shikimate 5-phosphate ⇌ 5-O-(1-Carboxyvinyl)-3-phosphoshikimate + Phosphate  (cytosol)
   Genes: WP_019586788.1

7. Chorismate synthase (CHORS), EC 4.2.3.5
   5-O-(1-Carboxyvinyl)-3-phosphoshikimate → Chorismate + Phosphate  (cytosol)
   Genes: WP_019585967.1

8. Anthranilate synthase (ANS), EC 4.1.3.27
   Chorismate + L-Glutamine → Anthranilate + L-Glutamate + H+ + Pyruvate  (cytosol)
   Genes: WP_019586203.1 or WP_019586814.1 or (WP_019586815.1 and WP_019586816.1)

9. Anthranilate phosphoribosyltransferase (ANPRT), EC 2.4.2.18
   Anthranilate + 5-Phospho-alpha-D-ribose 1-diphosphate → Diphosphate + N-(5-Phospho-D-ribosyl)anthranilate  (cytosol)
   Genes: WP_019586814.1

10. Phosphoribosylanthranilate isomerase (irreversible) (PRAIi), EC 5.3.1.24
   N-(5-Phospho-D-ribosyl)anthranilate → 1-(2-Carboxyphenylamino)-1-deoxy-D-ribulose 5-phosphate  (cytosol)
   Genes: WP_019587973.1

11. Indole-3-glycerol-phosphate synthase (IGPS), EC 4.1.1.48
   1-(2-Carboxyphenylamino)-1-deoxy-D-ribulose 5-phosphate + H+ → C'-(3-Indolyl)-glycerol 3-phosphate + CO2 + H2O  (cytosol)
   Genes: WP_019585027.1

12. Tryptophan synthase (indoleglycerol phosphate) (TRPS1), EC 4.2.1.20
   C'-(3-Indolyl)-glycerol 3-phosphate + L-Serine → Glyceraldehyde 3-phosphate + H2O + L-Tryptophan  (cytosol)
   Genes: WP_019584847.1 or (WP_019584846.1 and WP_019584847.1)

13. Tryptophan synthase (indoleglycerol phosphate) (TRPS3), EC 4.2.1.20
   C'-(3-Indolyl)-glycerol 3-phosphate → Glyceraldehyde 3-phosphate + Indole  (cytosol)
   Genes: WP_019584846.1 and WP_019584847.1

14. Tryptophan synthase (indole) (TRPS2), EC 4.2.1.20
   Indole + L-Serine → H2O + L-Tryptophan  (cytosol)
   Genes: WP_019584847.1 or (WP_019584846.1 and WP_019584847.1)

15. Phenylalanine transaminase (PHETA1), EC 2.6.1.9
   2-Oxoglutarate + L-Phenylalanine ⇌ L-Glutamate + Phenylpyruvate  (cytosol)
   Genes: WP_019585876.1 or WP_019587196.1 or WP_019588759.1 or WP_026332212.1

16. Tyrosine transaminase (TYRTA), EC 2.6.1.1, 2.6.1.5, 2.6.1.57
   2-Oxoglutarate + L-Tyrosine ⇌ 3-(4-Hydroxyphenyl)pyruvate + L-Glutamate  (cytosol)
   Genes: WP_019585876.1 or WP_019587196.1 or WP_026332212.1

17. Indolepyruvate ferredoxin oxidoreductase (hydroxyphenylpyvurate) (IOR3b)
   3-(4-Hydroxyphenyl)pyruvate + CoA + Ferredoxin (oxidized form 4:2) ⇌ CO2 + H+ + 4 Hydroxyphenylacetyl CoA C29H42N7O18P3S + Ferredoxin (reduced form 4:2)  (cytosol)

18. Chorismate mutase (CHORM), EC 5.4.99.5
   Chorismate → Prephenate  (cytosol)
   Genes: WP_019586983.1

19. Prephenate dehydrogenase (PPND), EC 1.3.1.12
   NAD+ + Prephenate → 3-(4-Hydroxyphenyl)pyruvate + CO2 + NADH  (cytosol)
   Genes: WP_019584830.1

20. Prephenate dehydratase (PPNDH), EC 4.2.1.91
   H+ + Prephenate → CO2 + H2O + Phenylpyruvate  (cytosol)
   Genes: WP_019588322.1

21. Indole 3 pyruvate decarboxylase (INDPYRD), EC 4.1.1.74
   H+ + Indolepyruvate ⇌ CO2 + Indole 3 acetaldehyde  (cytosol)